Acarbose and validamycin biosynthesis - Ignicoccus pacificus
KEGG pathway ipc00525
Organism: Ignicoccus pacificus (Prokaryotes > Archaea > Thermoproteota > Ignicoccus)
The steps and any description are KEGG's general ones. This genome's genes are matched to them by orthology.
Class: Metabolism > Biosynthesis of other secondary metabolites

Reactions:
D-Glucose 1-phosphate => dTDP-glucose. dTTP + D-Glucose 1-phosphate <=> Diphosphate + dTDP-glucose (R02328, EC 2.7.7.24). Catalysed by glucose-1-phosphate thymidylyltransferase: IPA_05555; UDP-N-acetylglucosamine diphosphorylase / glucose-1-phosphate thymidylyltransferase / UDP-N-acetylgalactosamine diphosphorylase / glucosamine-1-phosphate N-acetyltransferase / galactosamine-1-phosphate N-acetyltransferase: IPA_00455.
dTDP-glucose => dTDP-4-oxo-6-deoxy-D-glucose. dTDP-glucose <=> dTDP-4-oxo-6-deoxy-D-glucose + H2O (R06513, EC 4.2.1.46). Catalysed by dTDP-glucose 4,6-dehydratase: IPA_05745.
